RNA biosynthesis > RNA polymerase III-dependent transcription > TFIIIc transcription factor complex
Vanilla planifolia, MapMan bin assignment (PLAZA 5.0)

Identifier: 15.4.4
Parent bin: RNA biosynthesis > RNA polymerase III-dependent transcription
Child terms with annotated genes: RNA biosynthesis > RNA polymerase III-dependent transcription > TFIIIc transcription factor complex > component TFC1/Tau95 (1); RNA biosynthesis > RNA polymerase III-dependent transcription > TFIIIc transcription factor complex > component TFC2/YY1 (2); RNA biosynthesis > RNA polymerase III-dependent transcription > TFIIIc transcription factor complex > promotor-binding component TFC3 (2); RNA biosynthesis > RNA polymerase III-dependent transcription > TFIIIc transcription factor complex > component TFC4/Tau131 (1); RNA biosynthesis > RNA polymerase III-dependent transcription > TFIIIc transcription factor complex > component TFC7/Tau55 (1)

RNA biosynthesis > RNA polymerase III-dependent transcription > TFIIIc transcription factor complex > component TFC1/Tau95 (1):
HPP92_018576

RNA biosynthesis > RNA polymerase III-dependent transcription > TFIIIc transcription factor complex > component TFC2/YY1 (2):
HPP92_009272, HPP92_013744

RNA biosynthesis > RNA polymerase III-dependent transcription > TFIIIc transcription factor complex > promotor-binding component TFC3 (2):
- HPP92_011313
- HPP92_011314

RNA biosynthesis > RNA polymerase III-dependent transcription > TFIIIc transcription factor complex > component TFC4/Tau131 (1):
HPP92_015320

RNA biosynthesis > RNA polymerase III-dependent transcription > TFIIIc transcription factor complex > component TFC7/Tau55 (1):
- HPP92_001754
